# Various types of N-glycan biosynthesis - Gloeophyllum trabeum
KEGG pathway gtr00513
Organism: Gloeophyllum trabeum (Eukaryotes > Fungi > Basidiomycetes > Agaricomycetes)
Derived from the reference map by orthology, which does not show that the pathway is active here.
Class: Metabolism > Glycan biosynthesis and metabolism

## Reactions
- (Glc)3 (GlcNAc)2 (Man)9 (PP-Dol)1 + Protein asparagine => Dolichyl diphosphate + (Glc)3 (GlcNAc)2 (Man)9 (Asn)1. Protein asparagine + G00008 <=> Dolichyl diphosphate + G00009 (R05976, EC 2.4.99.18). Catalysed by dolichyl-diphosphooligosaccharide---protein glycosyltransferase: GLOTRDRAFT_59322; dolichyl-diphosphooligosaccharide---protein glycosyltransferase subunit 1 (ribophorin I): GLOTRDRAFT_33600; dolichyl-diphosphooligosaccharide---protein glycosyltransferase subunit 2 (ribophorin II): GLOTRDRAFT_95854; dolichyl-diphosphooligosaccharide---protein glycosyltransferase subunit DAD1/OST2: GLOTRDRAFT_109726; dolichyl-diphosphooligosaccharide---protein glycosyltransferase subunit 3/6: GLOTRDRAFT_126598; dolichyl-diphosphooligosaccharide---protein glycosyltransferase subunit DDOST/WBP1: GLOTRDRAFT_137319.
- (GlcNAc)2 (Man)9 (Asn)1 => (GlcNAc)2 (Man)8 (Asn)1. H2O + G00011 <=> D-Mannose + G10694 (R06722, EC 3.2.1.209). Catalysed by endoplasmic reticulum Man9GlcNAc2 1,2-alpha-mannosidase: GLOTRDRAFT_105477, GLOTRDRAFT_134936.
- (GlcNAc)2 (Man)8 (Asn)1 => (GlcNAc)2 (Man)5 (Asn)1. G10694 + 3 H2O <=> G00012 + 3 D-Mannose (R12479, EC 3.2.1.113). Catalysed by mannosyl-oligosaccharide alpha-1,2-mannosidase: GLOTRDRAFT_107755.
- UDP-N-acetyl-D-glucosamine + N-Acetyl-D-glucosaminyldiphosphodolichol <=> UDP + N,N'-Chitobiosyldiphosphodolichol (R05970, EC 2.4.1.141). Catalysed by beta-1,4-N-acetylglucosaminyltransferase: GLOTRDRAFT_110061; beta-1,4-N-acetylglucosaminyltransferase: GLOTRDRAFT_39219.
- GDP-D-mannose + N,N'-Chitobiosyldiphosphodolichol <=> GDP + G00003 (R05972, EC 2.4.1.142). Catalysed by beta-1,4-mannosyltransferase: GLOTRDRAFT_69536.
- GDP-D-mannose + G00003 <=> GDP + G00004 (R05973, EC 2.4.1.132). Catalysed by alpha-1,3/alpha-1,6-mannosyltransferase: GLOTRDRAFT_141423.
- G00005 + GDP-D-mannose <=> G10526 + GDP (R06127, EC 2.4.1.131). Catalysed by alpha-1,2-mannosyltransferase: GLOTRDRAFT_43734.
- G10526 + GDP-D-mannose <=> G00006 + GDP (R06128, EC 2.4.1.131). Catalysed by alpha-1,2-mannosyltransferase: GLOTRDRAFT_43734.
- GDP-D-mannose + G00004 <=> GDP + G00005 (R06238, EC 2.4.1.257). Catalysed by alpha-1,3/alpha-1,6-mannosyltransferase: GLOTRDRAFT_141423.
- Dolichyl phosphate D-mannose + G00006 <=> Dolichyl phosphate + G10595 (R06258, EC 2.4.1.258). Catalysed by alpha-1,3-mannosyltransferase: GLOTRDRAFT_114669.
- Dolichyl phosphate D-mannose + G10596 <=> Dolichyl phosphate + G10597 (R06260, EC 2.4.1.260). Catalysed by alpha-1,6-mannosyltransferase: GLOTRDRAFT_79634.
- Dolichyl phosphate D-mannose + G10597 <=> Dolichyl phosphate + G00007 (R06261, EC 2.4.1.261). Catalysed by alpha-1,2-mannosyltransferase: GLOTRDRAFT_135064.

## Interactions and regulation (reference wiring, genes placed by orthology)
- GLOTRDRAFT_105477 [MAN1B]/GLOTRDRAFT_134936 [MAN1B] is linked to GLOTRDRAFT_107755 [MAN1A_C] (relation type not given).

## Other genes on the map
- GLOTRDRAFT_116582: N-acetylhexosaminidase [K12373; EC 3.2.1.52]
- GLOTRDRAFT_62158: N-acetylhexosaminidase [K12373; EC 3.2.1.52]
- GLOTRDRAFT_77583: N-acetylhexosaminidase [K12373; EC 3.2.1.52]
- GLOTRDRAFT_91195: glycoside hydrolase [K12373; EC 3.2.1.52]

## Modules complete in this genome
- N-glycosylation by oligosaccharyltransferase (M00072)
